A KEGG organism pathway
Organism: Parasphingorhabdus cellanae (Prokaryotes > Bacteria > Alphaproteobacteria > Parasphingorhabdus)
Derived from the reference map by orthology, which does not show that the pathway is active here.
Only part of this genome's gene assignments is listed here.

## Genes
* petA (J4G78_02675): ubiquinol-cytochrome c reductase iron-sulfur subunit [K00411; EC 7.1.1.8]
* J4G78_01455: type III PLP-dependent enzyme [K01581; EC 4.1.1.17]

This pathway is Efferocytosis - Parasphingorhabdus cellanae.
KEGG pathway parj04148
Class: Cellular Processes > Transport and catabolism
